Pathway: Pyruvate metabolism - Mycobacterium stomatepiae
KEGG pathway msto00620
Organism: Mycobacterium stomatepiae (Prokaryotes > Bacteria > Actinomycetota > Mycobacterium)
Genes are placed on KEGG's reference pathway by orthology. The organism may not use every step.
Class: Metabolism > Carbohydrate metabolism

Pyruvate oxidation, pyruvate => acetyl-CoA (module M00307, complete in this genome):
Step 1: Pyruvate + Thiamin diphosphate => 2-(alpha-Hydroxyethyl)thiamine diphosphate. Pyruvate + Thiamin diphosphate <=> 2-(alpha-Hydroxyethyl)thiamine diphosphate + CO2 (R00014, EC 1.2.4.1). Catalysed by pyruvate dehydrogenase E1 component subunit alpha: pdhA (MSTO_04670); pyruvate dehydrogenase E1 component subunit beta: acoB (MSTO_04660); pyruvate dehydrogenase E1 component: aceE (MSTO_01160).
Step 2: 2-(alpha-Hydroxyethyl)thiamine diphosphate + Enzyme N6-(lipoyl)lysine <=> [Dihydrolipoyllysine-residue acetyltransferase] S-acetyldihydrolipoyllysine + Thiamin diphosphate (R03270, EC 1.2.4.1). Catalysed by pyruvate dehydrogenase E1 component subunit alpha: pdhA; pyruvate dehydrogenase E1 component subunit beta: acoB; pyruvate dehydrogenase E1 component: aceE.
Step 3: [Dihydrolipoyllysine-residue acetyltransferase] S-acetyldihydrolipoyllysine <=> Acetyl-CoA + Enzyme N6-(dihydrolipoyl)lysine. Acetyl-CoA + Enzyme N6-(dihydrolipoyl)lysine <=> CoA + [Dihydrolipoyllysine-residue acetyltransferase] S-acetyldihydrolipoyllysine (R02569, EC 2.3.1.12). Catalysed by pyruvate dehydrogenase E2 component (dihydrolipoyllysine-residue acetyltransferase): MSTO_01800, MSTO_04640.
- Alternative to steps 1-3: Pyruvate => Acetyl-CoA. Pyruvate + CoA + NAD+ <=> Acetyl-CoA + CO2 + NADH + H+ (R00209, EC 1.2.1.104). Catalysed by pyruvate dehydrogenase E1 component subunit alpha: pdhA; pyruvate dehydrogenase E1 component subunit beta: acoB; pyruvate dehydrogenase E1 component: aceE; dihydrolipoyl dehydrogenase: lpd (MSTO_31820); pyruvate dehydrogenase E2 component (dihydrolipoyllysine-residue acetyltransferase): MSTO_01800, MSTO_04640. Alternatively: 2 Reduced ferredoxin + Acetyl-CoA + CO2 + 2 H+ <=> 2 Oxidized ferredoxin + Pyruvate + CoA (R01196, EC 1.2.7.1, 1.2.7.11). Catalysed by pyruvate ferredoxin oxidoreductase gamma subunit: MSTO_36520; 2-oxoglutarate/2-oxoacid ferredoxin oxidoreductase subunit alpha: korA (MSTO_56440); 2-oxoglutarate/2-oxoacid ferredoxin oxidoreductase subunit beta: MSTO_56450.
Step 4: Enzyme N6-(dihydrolipoyl)lysine <=> Enzyme N6-(lipoyl)lysine. Enzyme N6-(dihydrolipoyl)lysine + NAD+ <=> Enzyme N6-(lipoyl)lysine + NADH + H+ (R07618, EC 1.8.1.4). Catalysed by dihydrolipoyl dehydrogenase: lpd.

Phosphate acetyltransferase-acetate kinase pathway, acetyl-CoA => acetate (module M00579, complete in this genome):
Step 1: Acetyl-CoA <=> Acetyl phosphate. Acetyl-CoA + Orthophosphate <=> CoA + Acetyl phosphate (R00230, EC 2.3.1.8). Catalysed by phosphate acetyltransferase: pta (MSTO_32690).
Step 2: Acetyl phosphate <=> Acetate. ATP + Acetate <=> ADP + Acetyl phosphate (R00315, EC 2.7.2.1). Catalysed by acetate kinase: ackA (MSTO_32680).

CAM (Crassulacean acid metabolism), dark (module M00168, complete in this genome):
Step 1: Phosphoenolpyruvate + CO2 => Oxaloacetate. Orthophosphate + Oxaloacetate <=> H2O + Phosphoenolpyruvate + CO2 (R00345, EC 4.1.1.31). Catalysed by phosphoenolpyruvate carboxylase: ppc (MSTO_12680).
Step 2: Oxaloacetate <=> (S)-Malate. (S)-Malate + NAD+ <=> Oxaloacetate + NADH + H+ (R00342, EC 1.1.1.37). Catalysed by malate dehydrogenase: mdh (MSTO_52940).

Further reactions:
- Pyruvate <=> Phosphoenolpyruvate. ATP + Pyruvate + Orthophosphate <=> AMP + Phosphoenolpyruvate + Diphosphate (R00206, EC 2.7.9.1). Catalysed by pyruvate, orthophosphate dikinase: ppdK (MSTO_59770).
- Pyruvate <=> Phosphoenolpyruvate. ATP + Pyruvate + H2O <=> AMP + Phosphoenolpyruvate + Orthophosphate (R00199, EC 2.7.9.2). Catalysed by pyruvate, water dikinase: MSTO_04860, MSTO_60260.
- Phosphoenolpyruvate => Pyruvate. ATP + Pyruvate <=> ADP + Phosphoenolpyruvate (R00200, EC 2.7.1.40). Catalysed by pyruvate kinase: pykA (MSTO_10910), pyk (MSTO_16840).
- Acetyl phosphate => Acetate. Acetyl phosphate + H2O <=> Acetate + Orthophosphate (R00317, EC 3.6.1.7). Catalysed by acylphosphatase: acyP (MSTO_18210).
- Acetate <=> Acetyl-CoA. ATP + Acetate + CoA <=> ADP + Acetyl-CoA + Orthophosphate (R00229, EC 6.2.1.13). Catalysed by acetate---CoA ligase (ADP-forming): MSTO_13510.
- Acetate <=> Acetyl adenylate. ATP + Acetate <=> Diphosphate + Acetyl adenylate (R00316, EC 6.2.1.1). Catalysed by acetyl-CoA synthetase: acsA_1 (MSTO_04680), acsA_2 (MSTO_43600).
- Acetyl adenylate <=> Acetyl-CoA. Acetyl adenylate + CoA <=> AMP + Acetyl-CoA (R00236, EC 6.2.1.1). Catalysed by acetyl-CoA synthetase: acsA_1, acsA_2.
- Acetyl-CoA => Acetoacetyl-CoA. 2 Acetyl-CoA <=> CoA + Acetoacetyl-CoA (R00238, EC 2.3.1.9). Catalysed by acetyl-CoA C-acetyltransferase: MSTO_00200, MSTO_07220, MSTO_20050, fadA2 (MSTO_34520), ltp3 (MSTO_45120), fadA (MSTO_48190), MSTO_49050, MSTO_49610, fadA3 (MSTO_51110), MSTO_52020, fadA4 (MSTO_54470), MSTO_54770, MSTO_55060, MSTO_59610, MSTO_59630, MSTO_60440, MSTO_60450, MSTO_60970.
- Acetyl-CoA => (S)-Malate. (S)-Malate + CoA <=> Acetyl-CoA + H2O + Glyoxylate (R00472, EC 2.3.3.9). Catalysed by malate synthase: glcB (MSTO_07520).
- Pyruvate => Oxaloacetate. ATP + Pyruvate + HCO3- <=> ADP + Orthophosphate + Oxaloacetate (R00344, EC 6.4.1.1). Catalysed by pyruvate carboxylase subunit A: MSTO_23940.
- Acetyl-CoA => Malonyl-CoA. ATP + Acetyl-CoA + HCO3- <=> ADP + Orthophosphate + Malonyl-CoA (R00742, EC 6.4.1.2). Catalysed by acetyl-CoA carboxylase biotin carboxyl carrier protein: MSTO_25080; acetyl-CoA/propionyl-CoA/long-chain acyl-CoA carboxylase, biotin carboxylase, biotin carboxyl carrier protein: MSTO_26140; acetyl-CoA/propionyl-CoA carboxylase carboxyl transferase subunit: accD6 (MSTO_01100).
- Acetyl-CoA => alpha-Isopropylmalate. alpha-Isopropylmalate + CoA <=> Acetyl-CoA + 3-Methyl-2-oxobutanoic acid + H2O (R01213, EC 2.3.3.13). Catalysed by 2-isopropylmalate synthase: leuA (MSTO_42790).
- Phosphoenolpyruvate => Pyruvate. Nucleoside triphosphate + Pyruvate <=> NDP + Phosphoenolpyruvate (R02320, EC 2.7.1.40). Catalysed by pyruvate kinase: pykA, pyk.
- Oxaloacetate <=> Phosphoenolpyruvate. GTP + Oxaloacetate <=> GDP + Phosphoenolpyruvate + CO2 (R00431, EC 4.1.1.32). Catalysed by phosphoenolpyruvate carboxykinase (GTP): pckG (MSTO_35090).
- Oxaloacetate <=> Phosphoenolpyruvate. ITP + Oxaloacetate <=> IDP + Phosphoenolpyruvate + CO2 (R00726, EC 4.1.1.32). Catalysed by phosphoenolpyruvate carboxykinase (GTP): pckG.
- (S)-Malate <=> Fumarate. (S)-Malate <=> Fumarate + H2O (R01082, EC 4.2.1.2). Catalysed by fumarate hydratase, class II: fumC (MSTO_51360).
- (S)-Malate <=> Oxaloacetate. (S)-Malate + FAD <=> Oxaloacetate + FADH2 (R01257, EC 1.1.5.4). Catalysed by malate dehydrogenase (quinone): mqo (MSTO_17170).
- (S)-Lactate => Pyruvate. (S)-Lactate + 2 Ferricytochrome c <=> Pyruvate + 2 Ferrocytochrome c + 2 H+ (R00196, EC 1.1.2.3). Catalysed by L-lactate dehydrogenase (cytochrome): lldD2 (MSTO_07110).
- (S)-Lactate => Acetate. (S)-Lactate + Oxygen <=> Acetate + CO2 + H2O (R00319, EC 1.13.12.4). Catalysed by lactate 2-monooxygenase: MSTO_17740.
- Ethanol <=> Acetaldehyde. Ethanol + NADP+ <=> Acetaldehyde + NADPH + H+ (R00746, EC 1.1.1.2). Catalysed by alcohol dehydrogenase (NADP+): adhC (MSTO_19560).
- Acetaldehyde <=> Acetyl-CoA. Acetaldehyde + CoA + NAD+ <=> Acetyl-CoA + NADH + H+ (R00228, EC 1.2.1.10). Catalysed by acetaldehyde dehydrogenase: mhpF_1 (MSTO_44990), mhpF_2 (MSTO_55730).
- Acetaldehyde <=> Acetate. Acetaldehyde + NAD+ + H2O <=> Acetate + NADH + H+ (R00710, EC 1.2.1.3). Catalysed by aldehyde dehydrogenase (NAD+): MSTO_23690, MSTO_23700, MSTO_34860, MSTO_36180, MSTO_36990, aldA (MSTO_45860), MSTO_52000, MSTO_52540, MSTO_55610, MSTO_59730.
- Acetaldehyde <=> Acetate. Acetaldehyde + NADP+ + H2O <=> Acetate + NADPH + H+ (R00711, EC 1.2.1.-). Catalysed by aldehyde dehydrogenase: MSTO_23880, MSTO_31860.
- Ethanol <=> Acetaldehyde. Ethanol + NAD+ <=> Acetaldehyde + NADH + H+ (R00754, EC 1.1.1.1). Catalysed by S-(hydroxymethyl)glutathione dehydrogenase / alcohol dehydrogenase: adhB (MSTO_45790); alcohol dehydrogenase, propanol-preferring: adhA (MSTO_07300), MSTO_09550, MSTO_20170, MSTO_60150.
- (R)-S-Lactoylglutathione => (R)-Lactate. (R)-S-Lactoylglutathione + H2O <=> Glutathione + (R)-Lactate (R01736, EC 3.1.2.6). Catalysed by hydroxyacylglutathione hydrolase: MSTO_14130.
- (R)-S-Lactoylglutathione <=> Methylglyoxal. (R)-S-Lactoylglutathione <=> Glutathione + Methylglyoxal (R02530, EC 4.4.1.5). Catalysed by lactoylglutathione lyase: MSTO_00670.

Modules complete in this genome:
- Phosphate acetyltransferase-acetate kinase pathway, acetyl-CoA => acetate (M00579)
- CAM (Crassulacean acid metabolism), dark (M00168)
- Pyruvate oxidation, pyruvate => acetyl-CoA (M00307)
